Organism: Brassica napus
Source: MapMan bin assignment (PLAZA 5.0) (part 2 of 2)

Carrier-mediated, continued:
C02p37250, C09p74600, A06p15100, A07p38050, A06p40710, C04p58730, A05p33320, C03p58100, C06p42960, A01p34720, A10p08020, C09p28910, C03p91980, A10p24370, C09p32570, A09p19330, A07p45510, C08p49760, C02p07870, C06p51000, A06p39720, C08p46000, A05p00690, C09p33780, C01p03880,
C07p49540, A01p12610, C08p07370, C05p19420, C03p41900, A03p22750, A02p04240, A07p42090, C02p29400, A08p23590, C02p61940, A01p36920, C05p21840, C02p32900, A03p39620, C05p06940, A06p31490, A08p29050, C09p63340, A02p43600, A06p32210, A08p03450, C07p40260, C02p62960, C09p12690,
C09p43440, A08p27050, C04p27880, C05p22290, C03p11170, A02p43300, C01p13700, C05p01330, A08p32530, C03p74940, C09p70680, A07p09020, A05p15150, A06p36130, C05p41730, C02p04400, C09p59540, C02p20960, C02p29180, A02p16200, A07p01210, A07p16330, A10p25950, C06p53280, A07p45140,
C03p07370, C08p18700, A10p13790, A09p45010, C08p38290, A09p42610, A04p26320, A08p27470, A02p17720, A06p15160, A09p68870, A02p16480, A07p30390, C01p18890, C01p33690, C07p38550, C09p32580, C08p21610, C04p67710, C06p09000, C03p00460, C07p52150, A01p06660, C02p42370, A05p06450,
C05p32590, A02p06220, A03p06450, A03p38000, C04p68220, C01p24330, A03p46290, A09p20340, C02p63270, A05p29200, A06p06690, A05p10650, A04p26050, C02p35420, A10p29150, A09p23730, C07p50620, C04p00330, A06p15860, C03p61200, A09p25690, A05p15390, C09p61650, C02p25860, C08p43720,
C05p37740, C04p72840, A06p47910, C09p62050, C05p18200, C09p07510, C09p32560, C05p43870, C09p31310, A09p34980, A03p15110, A08p12260, C04p66260, C06p35740, C05p24940, C01p17650, A08p27090, A02p42510, A01p36140, C08p46090, A02p29590, A09p20450, C01p17240, A01p00180, C03p34980,
A10p25800, C09p69470, A08p10640, C04p33500, C03p09060, A04p21460, C06p18960, A09p49170, A10p15810, C03p35740, C02p62380, A06p18970, C02p12210, C07p09610, A09p44270, A01p22560, A07p37530, C03p78570, C03p44050, A09p19260, C05p12160, A03p52210, C02p16640, A03p48560, C06p53660,
A03p21050, C09p43370, C07p52220, C04p61490, C04p09080, A02p27830, C01p24310, C09p35400, C04p23390, A01p03390, C03p24600, A01p11620, C07p61120, A03p27050, C08p50160, C08p53870, C07p40530, A07p06870, C05p27690, C07p25940, A03p50290, C06p41540, C01p10380, C07p31130, A07p42070,
A02p17690, C09p17630, A02p28840, A05p06940, C05p05020, C03p26990, C02p24220, A07p44470, A07p27160, A04p15820, A09p57510, A03p53930, A06p46170, A07p05470, A07p32160, C06p35130, A10p18000, C03p92970, C02p34970, A08p10000, C09p37830, A04p10330, C05p56790, A07p44720, C05p10720,
C07p25680, C09p04410, A04p29590, A08p13300, C09p21000, A06p29510, A06p41450, A08p34900, C03p60000, C02p06190, A10p25300, C06p40170, A09p10430, C08p15530, A02p01890, A04p31390, A07p33590, A02p23130, A06p20580, A04p19730, A02p31940, C06p37360, A03p37330, A10p24580, A10p30710,
A08p15250, A07p26740, C08p05130, A06p22870, A01p33320, C05p08160, C09p31130, A04p29440, A04p13150, A08p05520, C03p47660, C07p40920, A03p54590, A09p10060, C06p50530, C09p53500, A01p39310, C08p49230, C02p09120, A08p31550, A09p20770, A09p65660, C09p32590, BNapus_Darmor_BZH_scaffold_38p02200, C02p06350,
C07p06020, C04p08260, C03p00850, C02p43920, C07p24250, A02p44550, C04p38650, C07p35580, C04p23770, C06p51900, C06p44200, C03p72800, C01p15400, A10p06310, C06p47680, C04p51710, A05p00420, A06p02870, A10p12090, A06p26640, C01p44220, A08p27040, A04p13820, C07p02860, A02p14800,
A02p22790, A03p32210, A08p13590, A08p06320, C04p33450, C07p25950, C09p00310, C08p38630, A03p67810, C07p35550, C03p49110, A05p28440, C04p47550, C02p50920, C04p57450, C04p13580, C04p01660, A02p18810, C01p02420, A06p35070, C03p32460, C07p55770, A10p08610, C03p23000, BNapus_Darmor_BZH_scaffold_38p02540,
C06p50640, C06p45970, A09p02090, C03p12590, C05p24550, A09p34750, C09p08780, A04p22420, C01p13190, C07p30120, A09p11070, C08p50670, A01p19160, C09p17060, C03p33230, A09p21740, A09p06180, C02p46970, C09p10030, A03p34440, A01p38110, C03p38180, C01p32410, A09p07830, A07p35140,
A04p29710, A03p53450, A07p30090, A09p53720, A01p16280, A02p03140, C04p17580, A03p07580, A04p28610, C06p16200, A03p23030, A09p25640, C09p62320, A02p02620, A05p19590, A03p43400, A04p04240, C03p87410, C06p30620, A01p28750, C09p51170, A02p42460, A10p02980, C04p11510, A03p53020,
A03p06400, A05p15980, C07p51440, C08p09600, C03p00840, C05p12470, A01p41380, C02p18590, A08p13570, A02p11990, C02p21500, C06p35140, C09p66970, C09p13140, A07p04250, C02p28450, A10p30270, A07p03340, C03p24290, C09p27510, A05p00680, C03p83930, C05p19390, A02p42500, A09p64390,
A04p28590, C04p50040, C01p36750, C03p41480, C07p31620, A03p04520, C07p54490, A03p12210, A09p16660, A03p35620, C08p47010, A02p01210, C02p05380, C02p25150, C01p40420, A09p60250, A08p35700, A03p22470, A08p15020, C08p10840, A02p29610, A01p25720, C08p29850, A07p20570, C03p81820,
C03p46290, C09p67240, C07p58620, C05p05400, C03p66090, C06p53300, C05p54220, C09p38160, C05p12570, A05p23850, A01p35600, A01p31510, C04p21160, C08p42500, C03p30810, C04p13750, C02p07630, A06p12230, A01p03220, C05p14180, C09p39460, C09p14050, C08p42920, A05p34690, A05p28420,
C03p63840, C03p38550, A09p26080, C09p13160, C02p64070, C08p12350, A10p27170, A09p47100, A03p12990, A03p04120, A09p23110, A02p32320, C01p19330, A09p33740, A01p19280, A01p29010, C09p66960, C05p06990, A10p04350, C09p38930, C02p50160, C02p42170, C05p59340, A07p44480, A08p01220,
A06p02380, A01p07450, C08p48130, A09p14940, C02p27450, C06p45950, A09p05860, C06p18970, A02p16460, C05p05360, A08p32540, C02p03220, C02p57970, A09p17910, A10p28840, A09p21710, A07p36280, C05p00270, C06p32720, C03p27320, A02p02320, A08p29190, A10p30550, A09p22560, C03p72860,
C06p25980, A06p29420, C08p06440, A03p31880, C08p23720, A03p51530, C01p38600, A07p19110, C09p63430, A01p41490, A04p12870, A09p35360, C02p04430, A07p14900, A03p53820, C07p20960, C09p75030, A07p23850, A06p03230, C03p83490, C05p06250, A02p29640, A03p62880, A09p49180, A10p14420,
A04p24780, C01p29050, A04p13120, C06p07430, C06p31990, A05p03710, C05p05120, A01p41610, A05p44640, A07p01090, C06p31160, A01p19170, C03p26480, A05p24840, A07p39170, C05p56260, A06p10370, A08p01750, C02p38490, A04p30800, A08p22060, A03p64400, C08p29410, A09p00180, A07p39560,
C08p49190, A07p30520, A03p02460, A02p00400, C05p07000, A05p38840, C01p45960, C04p09020, A07p30410, C04p42110, C05p39360, C02p04680, C07p40610, A03p40300, A10p26200, A04p29240, C08p46080, A06p46710, C03p54490, C03p04540, C03p17620, C01p13780, C08p50880, C05p12620, C02p41750,
C02p13340, C06p41930, C07p21880, C04p50060, C09p57330, BNapus_Darmor_BZH_scaffold_78p01080, C02p18220, A06p11560, C04p67100, A10p10010, C03p38580, C04p10570, C04p01140, C07p04170, C09p63600, C02p12990, A02p11010, C08p17230, C07p38580, C04p59090, C07p32860, A09p46860, C05p06210, C07p08770, A03p59850,
BNapus_Darmor_BZH_scaffold_38p00240, A07p38250, C03p72850, C03p63890, A10p22010, A09p21980, A02p04410, C02p09020, A09p18320, C01p36220, A09p03250, C09p25810, A06p07920, A02p00460, C01p26300, A05p08420, A08p21310, A09p15730, C08p50190, A05p12260, A09p42190, A01p37910, C02p09390, C09p69180, C01p36850,
C04p22690, A01p14300, A02p19560, C09p23610, C02p32660, C04p50150, C07p57860, C05p19560, A09p25620, C09p34440, C04p67650, C07p55780, C03p13320, C09p15470, C05p19440, C07p47510, C02p19640, C09p41680, BNapus_Darmor_BZH_scaffold_162p00240, A04p19980, A03p27280, A07p31130, A10p24720, A02p12900, C06p30880,
C02p30830, A02p38520, A09p00520, A07p38060, C03p04580, C09p24370, A01p15030, A06p05200, A09p16960, C03p53350, A02p04520, C02p30040, C09p28180, A09p14530, C07p19860, C02p43930, A08p28950, A07p15590, A07p42440, A09p04190, A09p54010, A01p30710, A04p14710, C09p10050, C03p93040,
C08p29990, A07p17730, C06p13650, A07p13500, A02p24420, C08p24320, A07p27040, A03p01850, A08p22330, A07p41690, C03p39570, C04p62720, C09p22890, A02p33120, A02p25280, A09p06770, C07p22390, A01p03140, C02p46080, C07p40350, A09p11170, C02p04340, C06p40440, A03p44700, C04p00380,
C01p40200, A06p11770, C09p63550, A06p41920, C07p08470, C09p57660, C04p66450, C09p59260, A10p27370, A07p24420, C05p20840, A03p48660, C07p50390, C02p46180, C06p45040, A02p11340, A02p20760, C07p25930, A07p08500, C03p02960, A07p11410, C09p13030, A02p02860, A05p33460, C06p53540,
C03p89400, A03p57560, A02p38410, C01p46810, C01p22630, C09p25820, A06p16930, A01p30390, C06p23630, C09p11920, A07p43000, A08p04760, C02p57740, C08p15760, C08p44060, C04p25780, C08p02970, C01p44160, A06p44090, C01p06580, C08p49480, C06p01980, A05p02100, A06p36660, C09p25720,
C01p24370, A09p65680, A03p55390, C06p48430, C08p10390, C09p04420, C06p47360, A02p18620, C09p74560, A10p24620, C05p52930, C01p17610, C03p42640, C09p50340, A03p09810, A07p01190, C04p27510, C03p22330, A09p22050, A09p65670, A09p32450, A09p61540, A07p21980, C02p29420, C01p08630,
A05p30080, A05p20260, C09p56480, A07p44630, A06p27970, A02p15300, A09p18820, A10p09950, C06p02700, C07p35690, A07p42680, A07p36690, A03p06020, A09p39130, A04p29020, A03p45930, A09p39860, A03p16780, C08p33610, C03p65680, A10p21720, A08p13220, A08p16440, C06p05400, C08p20420,
A07p27650, C07p52200, A01p19290, A08p27080, A07p45330, C08p50150, C06p25060, A02p00390, A07p16560, C04p43840, C01p21990, C06p53250, C05p29940, A03p63430, A08p13190, A09p13060, A08p31350, C08p07910, A09p46680, C09p62980, C07p39610, C01p38990, BNapus_Darmor_BZH_scaffold_38p01810, A02p10020, A02p16420,
A08p15540, A08p37630, C04p68300, C01p48090, C07p49980, C09p71200, A03p52650, A09p20440, A03p40280, C04p28360, A06p44970, C01p44550, C08p02710, A05p15740, A04p15810, C08p07150, C03p66900, A03p05850, A02p43250, A07p04690, C03p82450, A09p55630, A09p65210, A07p29230, A07p35750,
A08p05830, A04p21350, BNapus_Darmor_BZH_scaffold_146p00090, A07p12660, A10p18120, A06p36140, C07p33530, C03p25090, A03p10930, A02p27810, A09p04720, C05p00260, A03p07270, C02p64950, C06p50660, A08p13550, C03p65350, A09p20360, A05p36290, A10p20020, A03p21200, C03p24830, A01p08860, A09p39250, A01p41930,
C02p53790, A07p42350, C03p05070, A05p15380, A05p01720, C06p50070, C03p72790, C05p50320, A07p13620, A07p13290, C07p42430, A06p45640, C02p47880, C09p41670, C03p76760, C02p63720, C01p24240, C07p09180, A02p15190, A03p41230, C01p03780, C09p22290, A03p39290, A02p14400, A04p03440,
A03p16590, A06p28460, C09p25800, C02p20780, C09p42980, A06p26870, C03p68370, C03p28730, C04p66880, A04p17680, A06p43420, C06p50630, C02p30340, C07p46770, A01p14060, A03p59820, C07p26030, C07p02250, C02p06410, C03p21630, A06p15890, C07p20660, A03p61270, A03p63540, A06p18410,
A02p02760, A08p14230, C06p20220, A01p26560, C06p51510, C01p24350, A08p15530, A06p06700, C07p48850, C09p03450, C07p52340, C03p60700, A05p07940, A06p43880, A05p07170, C05p35940, C08p49750, C06p03330, A04p30210, C09p30560, C06p44180, C05p54600, C06p49200, A07p06020, C05p13280,
C03p93300, C03p69580, C03p26620, A04p26310, C05p55160, A08p24230, A04p29870, A05p08070, C04p58570, A08p24460, C04p68650, A09p07910, A03p50530, A01p33290, C01p15620, A07p21860, A01p25300, A06p15870, C05p49000, A08p20300, C04p66730, A06p12290, C06p26000, A03p35060, A03p01250,
BNapus_Darmor_BZH_scaffold_78p01070, A03p53780, C01p45200, C01p20300, A07p34830, C03p80420, C06p25850, C02p38290, C06p10590, C03p54540, A05p07150, C07p15140, A03p31280, A09p41660, A04p24600, A09p20350, A03p22340, C07p28270, C05p08170, A09p14150, A02p03900, A01p25240, A09p10690, A05p13460, C03p82480,
C05p60880, BNapus_Darmor_BZH_scaffold_38p02500, C06p45670, C03p00510, A05p40940, C03p19730, C09p60620, A09p33180, C05p45500, C04p13280, A04p05700, C03p07450, A07p03750, C03p42150, A03p29250, A05p42410, C07p59130, C06p11960, C01p38870, C06p38900, A04p22940, C04p34320, A06p17500, C03p80340, A08p32800,
A08p29090, BNapus_Darmor_BZH_scaffold_129p00030, A09p08600, A02p26250, C03p45330, A08p20080, C01p06500, A10p16230, A10p24770, A01p19270, C08p48090, C01p19770, A05p34020, A05p43690, C07p50540, C08p45120, A07p39460, C07p13980, A02p25110, C02p17690, A10p21620, C01p13960, C05p17350, C05p20330, C01p05660,
A03p40870, A01p13660, C08p15460, C06p50910, A03p53010, C08p48290, A05p24070, A03p38290, A09p62540, C09p74330, A03p20920, C03p89790, C02p55210, A07p28460, C08p29000, C05p14540, C04p20670, C07p07560, A04p02740, C05p06220, C02p51590, C03p61190, C01p00260, A07p37360, C03p44040,
A02p21520, A06p06660, C01p44200, C06p28740, C04p57280, C04p02080, C09p62640, A02p17710, C09p26290, C06p53410, C02p09420, C06p49470, A10p00230, A01p33280, C06p06010, C06p31420, A03p51990, A04p23070, A01p27140, C07p46660, A07p42890, A02p24100, A06p17140, C05p62220, C05p17870,
C06p32040, C03p48980, A10p19960, C01p42580, C02p54600, A04p07440, A03p28940, A07p31940, C09p06440, C07p57900, C09p12370, C01p24060, A09p33040, A01p19420, A05p21660, C06p41130, A02p07430, A06p21590, C07p05660, A01p11150, A06p12340, A07p42190, A01p10180, C05p11850, C05p31070,
A07p09940, C07p04140, C01p18640, A03p16920, C07p13160, C03p16170, C06p34640, A06p21700, C03p15160, C03p79990, C09p62230, A05p09240, A06p29600, C06p43690, A06p11980, C07p08160, C06p13150, A04p30990, A08p06490, A09p48640, C03p14320, C03p89910, A03p44230, C08p04480, C04p02510,
A02p17210, A10p07630, A07p37510, A07p44560, A02p17200, A07p41960, C07p05760, A03p27530, C03p23030, C09p26280, A03p51880, A04p17190, C07p18460, C01p24230, C05p14470, C04p67350, A02p02980, A05p16910, C07p06370, A01p30790, C03p49380, C07p21900, C07p33730, C06p00710, C03p25930,
A08p19730, C03p16780, C03p65910, A01p26550, A03p02610, C01p31540, C09p25740, C05p38550, C04p64790, C09p03240, C04p41090, A09p66000, C09p28170, A03p58730, A05p40120, A08p25760, C01p42490, C03p05050, A03p38130, A03p06040, A02p25210, A01p05980, C05p24070, A05p27090, A09p33220,
C03p61750, A06p31770, A07p30360, C09p12120, A03p56790, A07p22270, A09p11020, A09p58510, C04p09590, A04p13180, C05p14600, A09p65500, A04p23030, C01p15960, C06p45210, C03p33000, A08p10740, A01p21020, A02p36230, C02p24240, A07p02100, A07p26730, A05p37480, A06p37620, A01p34800,
A02p20900, A03p25760, C03p05080, A03p55680, C09p33160, A03p46210, A04p08400, A05p27050, C05p25240, A05p01960, A07p43810, A01p14330, A03p09550, C03p71160, C08p29180, C03p70380, C06p35290, A02p08730, C03p57280, C05p36410, C09p01620, C07p25590, A02p04540, C07p43360, A01p34730,
C02p14620, A09p24260, A09p11410, C03p07090, A03p37000, A05p34980, C02p08560, A01p05970, A01p36670, C05p21250, C04p30960, C09p75220, C03p22050, A07p18650, C01p05140, C07p51780, A09p40140, C03p91260, C04p40900, C09p48020, C04p43670, C05p43820, A09p13340, A06p43210, A05p41670,
C07p39700, C01p35680, C09p25440, A08p08700, C05p62040, A04p34630, C05p13710, A01p28150, C02p40040, C02p43940, A07p21790, A09p05950, C09p34230, C04p00800, A03p48540, C04p37810, A10p01350, C03p43670, A10p11000, A09p56450, A01p10160, C06p37510, A03p50040, C06p35170, C04p68380,
C08p10630, A04p18460, A02p35770, C01p03600, A10p27150, C09p44010, C09p15840, C07p22940, A01p16490, C04p01990, C01p44190, C01p11200, C02p55270, C09p02180

Channels (589):
A09p49820, A01p28600, C05p00420, A10p16440, C01p46510, A04p24820, A03p40320, C09p20020, A02p40800, C04p09440, C02p56510, A02p23070, A08p13520, A03p60920, A06p05440, A10p17870, A02p27260, A03p13890, A02p26590, C04p58260, A09p06680, A02p37440, C03p61680, C09p72790, C01p12960,
C09p64780, A05p11270, A06p43030, A05p25280, A06p19630, C07p34000, C02p36820, C07p58850, A06p20650, C03p24090, A03p58350, C03p37440, A07p35730, C04p06850, C03p84040, C08p11460, A03p10190, C03p84240, A07p05540, C04p53150, C07p60390, A01p29060, A05p08710, C08p51930, A01p09250,
C04p01520, A04p18320, C06p34410, C09p04780, A08p21630, A05p41900, C03p47250, A01p22170, A02p00120, A05p25370, A05p29950, C03p55420, A03p18160, C01p46520, C03p30320, C05p24950, A05p07790, C02p04910, C08p13400, A10p16470, C03p32650, C04p31330, C08p26740, A07p29910, C07p56370,
C03p25870, C06p17920, C01p35500, C01p46360, C01p35830, C04p10810, A09p46420, C01p36290, C09p28540, A02p27940, A05p32140, C03p38740, A01p36530, C07p10310, C02p17260, C05p29310, C07p50110, C05p39440, A09p01310, C07p62030, C05p61150, C03p11090, A01p02780, A01p27660, C07p60930,
C03p13870, C03p53590, C03p84830, A08p20270, A01p13450, A04p29290, C05p16190, C03p40350, A05p44860, A08p11750, C09p01000, C09p28530, C03p36230, C05p10730, A09p47730, C05p07620, A02p05610, A03p32700, A09p39490, C09p61710, BNapus_Darmor_BZH_scaffold_78p00750, A02p18530, A07p06740, A03p09510, C03p12740,
C07p58820, C01p36260, C01p08690, C06p19730, C02p12670, BNapus_Darmor_BZH_scaffold_38p02340, C09p19860, C05p09070, C01p32980, C02p60700, A09p09870, C01p10830, A05p33280, C08p43410, A04p34170, C05p48700, C04p71910, C01p27610, C03p06240, C02p12690, A03p33160, A02p23190, C01p47990, A03p31790, C07p62050,
A03p05400, C04p54530, C01p16290, C06p47250, C01p44490, C04p61760, A05p00070, C07p29480, A01p07800, A05p37650, A03p11810, A10p20190, C08p10490, A02p11270, C06p53720, A05p43250, C01p24430, C04p21850, A06p41940, A09p56680, C06p49710, A03p61510, A01p36620, C01p02260, C08p43640,
C09p01130, C03p38800, C09p46610, A06p31290, A09p47440, C01p03610, A04p22160, A03p04610, C04p69990, C07p58600, A03p30740, C07p61980, A08p24500, A03p57630, C09p44530, A02p43360, C03p91540, A10p23860, A02p34630, C06p21200, C05p39350, A01p03450, A08p15590, C08p40410, C03p48180,
C08p39620, C09p55580, A04p22230, C02p56520, A09p53400, A04p20000, A03p21810, C08p36280, BNapus_Darmor_BZH_scaffold_38p00060, C08p39140, C04p55130, C01p30800, C08p34190, A02p37460, C04p58280, A05p05920, A05p16140, A04p03630, A02p22260, C03p71580, A04p19150, C06p25090, C09p58660, A08p35150, C07p43690,
C01p46540, C02p05600, A10p27080, BNapus_Darmor_BZH_scaffold_38p02350, C05p15800, C09p53390, C07p59280, C04p09960, C08p32220, C04p58250, A02p08090, A06p12040, A01p35070, C03p06260, A03p67510, A09p04470, C04p49520, C03p35010, C07p06490, A04p01160, A05p11290, C06p52510, C04p65520, C02p20900, C05p03430,
A01p10230, C05p11190, C01p06280, A03p27170, A09p00310, BNapus_Darmor_BZH_scaffold_78p00710, C09p09840, A01p37880, C05p46500, C09p19970, A02p30160, A01p28230, C09p15500, C06p22360, A05p01340, A06p13870, A03p32200, A03p38970, C03p11710, A03p59960, A05p08060, C03p13880, C09p56760, A03p64640, A08p16360,
C05p48690, C06p40470, A04p34110, C04p28230, A07p44920, C04p26770, C05p14200, A03p46220, A02p01360, C02p56500, A09p53470, C04p58240, C05p09980, C09p07440, BNapus_Darmor_BZH_scaffold_145p00010, C05p50270, C04p28190, A03p66570, C07p25180, A03p31710, C05p48680, C07p49500, A05p32150, A04p20100, A09p00910,
A02p07260, A03p63290, C03p39240, C03p23760, C02p13740, C01p11950, C03p39800, A06p45810, A07p18810, C07p39150, C07p35530, C03p76710, A08p24810, C04p27000, C04p42910, A03p20480, A05p43290, A09p11570, C04p35610, C09p72800, A09p16460, C07p29810, A05p13170, C08p53750, C07p12110,
A06p06280, A05p30620, C07p61420, C08p29960, C03p51810, C08p08020, C01p16440, A03p51600, A09p16450, A10p00390, C01p45740, A09p56770, C01p12150, C09p53800, A10p11540, C08p36210, A02p31330, C03p76240, A08p26990, A01p13570, C06p17280, A10p12920, C03p06290, A04p20770, C08p09260,
A06p34810, A07p22280, A04p35160, A03p54270, C03p85170, A07p17300, C08p22930, C07p09010, A04p19050, A09p67560, C02p37880, C03p71080, C07p31070, A10p25710, A02p10490, A09p44640, C02p64870, C09p04790, C09p51550, A10p19370, C02p11560, A10p18190, A05p16550, C02p04020, A01p10940,
C04p33260, C04p54220, C05p56240, C03p16340, C04p71960, C04p14600, A06p13330, A09p22200, A07p30000, A02p06410, C07p05820, A08p13710, C09p56750, C09p51530, C08p11490, A06p09150, A03p51070, C03p36660, C08p28760, C09p51490, A10p10630, A04p01100, A01p02080, A06p39180, A04p11010,
C08p11450, A06p01000, C04p34270, A08p34190, C01p06870, A09p01040, A07p43880, A07p08050, A03p50900, A07p23940, A04p18140, C03p80950, C02p12680, A03p39740, A09p56170, C06p34180, A09p08710, A02p24040, C04p69170, C09p28350, C05p14210, C09p66780, C05p06560, A04p31750, A03p20490,
C03p21190, A09p02830, C03p24080, A04p28130, A03p28970, A07p03590, C02p36960, C06p07420, C03p57810, A02p00890, A09p04480, A10p03730, C01p39390, A07p22010, A03p25420, C02p63450, A03p67800, C04p53550, A08p16220, A02p12850, A10p20180, A06p20220, A03p63950, C04p56600, A03p29940,
A04p22170, C05p45190, C04p23260, C06p09240, C02p30720, C06p21970, C06p23880, A01p41000, C03p49120, A07p04070, A02p07270, C02p44140, A07p39140, BNapus_Darmor_BZH_scaffold_64p00180, C04p58230, A09p13090, A09p55530, A03p43560, A09p16360, A08p34480, C04p26050, C03p87680, A08p07680, A01p35930, A05p32160,
C04p10820, A09p60200, A06p09480, A04p15300, A01p20030, A03p40350, C04p55770, C01p25130, C04p49540, C07p49320, C03p72900, A05p02420, C03p32660, A05p08720, A07p29050, C08p29690, A02p44460, A10p21220, C03p37990, C05p62990, BNapus_Darmor_BZH_scaffold_188p00030, C07p52650, A09p57320, C09p62340, A01p10120,
C01p03760, A06p14490, A03p09520, A08p01550, A09p51390, A04p18970, A04p22110, A07p41300, A05p44260, A07p23160, C05p16710, C04p14620, C04p02870, C02p35690, C04p44750, A09p00500, A01p05890, C01p06510, C09p75440, A08p09430, C02p53180, C04p17250, C01p03090, C03p11100, A07p39040,
C06p25210, A04p22120, C02p18630, A04p09050, C02p42310, C06p53610, C09p01360, A04p15310, C09p00360, C04p31390, C02p04010, A09p04440, C07p58020, A10p23480, A06p46050, C08p12990, A07p03790, C03p05280, C09p13620, C08p39720, A01p30930, C07p55840, A02p24360, C07p06040, C04p54380,
A03p11820, A03p30360, A06p45080, A01p40960, A08p35160, A01p06230, A01p36630, C09p11710, A07p44790, C09p75980, A01p19360, A01p05700, C09p00960, C02p00970, A04p19530, C09p04750, C02p43430, C02p48670, A01p03260, A06p12010, A03p42360, C06p47330, A09p22300, A09p36100, A01p28640,
C03p49090, A02p37450, C02p38410, C08p38510, C04p66550, C09p42830, A04p15320, C02p47600, A10p32080, C04p27220, C04p58290, C04p55640, A03p11050, C03p81060

Porins (52):
BNapus_Darmor_BZH_scaffold_97p00260, C04p25100, A06p32900, C03p58600, C06p32060, C02p43630, C03p39690, A05p44710, C09p62050, A06p48130, A03p24610, C06p50600, A03p32600, C03p14960, A09p09290, C08p33560, C03p05720, A06p16800, C03p29340, A03p47600, C06p51140, A02p27600, A04p33140, A09p29900, C09p62090,
BNapus_Darmor_BZH_scaffold_119p00170, C09p49330, A08p25880, A07p28510, C07p46620, BNapus_Darmor_BZH_scaffold_133p00180, A06p17860, C09p10880, A04p02810, A07p42030, A06p33710, C02p07480, A03p12800, C04p34400, A10p14910, A02p44160, C02p64420, C03p59570, A02p02860, C09p43700, C04p70840, A10p23760, C09p75290, C05p19360, A09p50810,
C09p26660, C05p56920

MapMan bin: Solute transport
Identifier: 24
Child terms with annotated genes: Solute transport > primary active transport (596); Solute transport > carrier-mediated transport (2689); Solute transport > channels (589); Solute transport > porins (52)
